Organism: Sus scrofa

Receptors in cell-cell communication lists:
1. TGM2: listed by ConnectomeDB2025; inferred from the human pair; PMID 16757564

Ligand: ADGRG1